Steroid biosynthesis in Arcobacter thermotolerans D2610
Subsystem of 1032071.3 (emmamglass/PATHGENN), a genome-scale metabolic model of Arcobacter thermotolerans D2610. It holds 4 reactions and 1 gene.
The model file names no subsystems; reactions are grouped by the subsystem or pathway that their identifiers have in BiGG, VMH, KEGG or MetaCyc, so a group may be only a fragment of its pathway.
Gene identifiers with a prefix, such as hch:HCH_01597, appear to be sequence matches in KEGG and can belong to other species.

reaction | equation | compartment | EC | gene rule | PMID
rxn15679_c: 5alpha-cholest-7-en-3beta-ol, NAD(P)H:oxygen 5-oxidoreductase | Episterol + NADP <-> 5-Dehydroepisterol + NADPH + H+ | cytosol | 1.14.21.6 | hch:HCH_01597 | -
rxn33738_c: R07491 | Episterol <-> 2 H+ + 5-Dehydroepisterol | cytosol | 1.14.21.6, 1.3.3.- | hch:HCH_01597 | -
rxn07317_c: rxn07317 | delta7-Avenasterol <-> 5-Dehydroavenasterol + 2 H+ | cytosol | 1.14.21.6 | hch:HCH_01597 | -
rxn35629_c: Delta7-Sterol-C5(6)-Desaturase | Lathosterol + NADPH + O2 + H+ -> Provitamin D3 + 2 H2O + NADP | cytosol | 1.14.21.6 | hch:HCH_01597 | -